A KEGG organism pathway
Organism: Colobus angolensis palliatus (Angola colobus) (Eukaryotes > Animals > Mammals > Primates)
Derived from the reference map by orthology, which does not show that the pathway is active here.

Interactions and regulation (reference wiring, genes placed by orthology)
* NRCAM binds NRCAM.
* NRCAM activates the complex of NRP2 + PLXNA2 group (PLXNA2, PLXNA4, PLXNA1, PLXNA3), ANK2/ANK3, EZR and KCNQ2/KCNQ3.
* ANK2/ANK3 binds SPTBN1 group (SPTBN1, SPTBN4, SPTBN5, SPTAN1, SPTBN2).
* EZR binds ACTB/ACTG1/105527739 [ACTB_G1].
* F11R binds F11R.
* F11R activates AFDN, RAPGEF6/RAPGEF2, the complex of PARD3 + PARD6A/105502368 [PARD6]/105502369 [PARD6] + PRKCI and TJP1/TJP2.
* RAPGEF6/RAPGEF2 activates RAP1A/RAP1B.
* AFDN activates RAP1A/RAP1B.
* NFASC binds NRCAM.
* CNTN1/CNTN2 binds NRCAM.
* GLDN binds NRCAM.
* NTN1 binds DCC.
* DCC activates PTK2, NCK1, PAK1 and PLCG1/PLCG2.
* PTK2 activates FYN/SRC.
* FYN/SRC activates RHOC/RHOA.
* PLCG1/PLCG2 activates D-myo-Inositol 1,4,5-trisphosphate.
* PAK1 activates CDC42 and RAC1/105514391 [RAC1].
* NCK1 activates CDC42 and RAC1/105514391 [RAC1].
* NTN1 binds the complex of UNC5B group (UNC5B, UNC5C, UNC5A, UNC5D) + DCC.
* The complex of UNC5B group + DCC activates PTPN11.
* SRC activates the complex of UNC5B group + DCC by phosphorylation.
* PTK2 activates the complex of UNC5B group + DCC by phosphorylation.
* ITGA5/ITGB3 binds F11R.
* ITGAL/ITGB2 binds F11R.
* JAM2/JAM3 binds JAM2.
* JAM2 activates the complex of PARD3 + PARD6A/105502368 [PARD6]/105502369 [PARD6] + PRKCI and TJP1/TJP2.
* ITGA4/ITGB1 binds JAM2.
* JAM2/JAM3 binds JAM3.
* JAM3 activates the complex of PARD3 + PARD6A/105502368 [PARD6]/105502369 [PARD6] + PRKCI and TJP1/TJP2.
* CXADR binds JAM3.
* ITGAM/ITGB2 binds JAM3.
* L1CAM binds L1CAM.
* L1CAM activates KDR, FGFR1, the complex of NRP1 + PLXNA2 group, ANK2/ANK3, EZR and MAP2.
* MAP2 binds TUBA4A group (TUBA4A, TUBA1C, TUBA8, TUBAL3, TUBB1, TUBB6, TUBB4A, TUBB, 105507633 [TUBA], 105507635 [TUBA], 105527496 [TUBA], 105501863 [TUBB], 105507167 [TUBB], 105508947 [TUBB], 105516962 [TUBB], 105519024 [TUBB], 105522676 [TUBB], 105526783 [TUBB]).
* CNTN1/CNTN2 binds L1CAM.
* GLDN binds NFASC.
* NFASC activates ANK2/ANK3, EZR and SCN8A.
* SLIT1/SLIT2 binds ROBO1/ROBO2.
* ROBO1/ROBO2 activates SRGAP1/SRGAP2/SRGAP3 and ABL1.
* ROBO1/ROBO2 inhibits AKT1/AKT2/AKT3.
* ABL1 inhibits CTNNB1 by phosphorylation.
* CTNNB1 binds CDH2.
* SRGAP1/SRGAP2/SRGAP3 inhibits CDC42 and RHOC/RHOA.
* AKT1/AKT2/AKT3 inhibits GSK3B by phosphorylation.
* GSK3B inhibits CTNNB1 by phosphorylation.
* ROBO3 activates ROBO1/ROBO2.
* ITGAX/ITGB2 binds JAM3.
* ITGA5/ITGB3 binds JAM3.
* IGSF5 binds IGSF5.
* IGSF5 activates MAGI1.
* JAML/JAM3 binds CXADR.
* CXADR activates TJP1, MPDZ, MAGI1 and RAPGEF6.
* MAGI1 activates RAP1A/RAP1B.
* RAPGEF6 activates RAP1A/RAP1B.
* CXADR binds CXADR.
* NRCAM binds NFASC.
* The complex of CNTNAP1 + CNTN1 binds NFASC.
* SLIT2 binds ROBO2.
* ROBO2 inhibits NCK1.
* ROBO2 activates SRGAP1/SRGAP2/SRGAP3.
* SRGAP1/SRGAP2/SRGAP3 inhibits the complex of MYH14 group (MYH14, MYH10, MYH9, 105521724 [MYH9s]) + MYL12B/MYL9/105523068 [MYL12].
* NCK1 activates the complex of WASL + PAK4 group (PAK4, PAK6, PAK1, PAK2, PAK3, PAK5).
* The complex of WASL + PAK4 group activates ACTB/ACTG1/105527739 [ACTB_G1].
* NPHS1 activates NCK1.
* ESAM binds ESAM.
* ESAM activates MAGI1.
* CLMP binds CLMP.
* CLMP activates TJP1.
* JAML binds JAML.
* CXADR binds JAML.
* CNTN1 binds CNTN1.
* CNTN1 activates EPB41L1/EPB41L2/EPB41L3 and FYN.
* EPB41L1/EPB41L2/EPB41L3 binds SPTAN1/SPTBN2.
* NFASC binds CNTN1.
* L1CAM binds CNTN1.
* NRCAM binds CNTN1.
* PTPRZ1 binds CNTN1.
* CNTN2 binds CNTN2.
* CNTN2 activates EPB41L1/EPB41L2/EPB41L3, KCNA1 group (KCNA1, KCNA2, KCNA4, KCNA6) and LYN.
* CNTNAP1 activates CNTN1.
* SLIT2 binds the complex of ROBO1 + ROBO4.
* The complex of ROBO1 + ROBO4 activates UNC5B group, CDC42, PXN and GIT1.
* UNC5B group inhibits KDR.
* GIT1 inhibits ARF6.
* ARF6 activates RAC1/105514391 [RAC1].
* PXN inhibits ARF6.
* CDC42 activates BAIAP2.
* BAIAP2 indirectly activates ACTB/ACTG1/105527739 [ACTB_G1].
* SLIT3 binds the complex of ROBO1 + ROBO4.
* ITGA4/ITGB1 binds JAML.
* PTPRD/PTPRF/PTPRS binds PTPRD/PTPRF/PTPRS.
* PTPRD/PTPRF/PTPRS activates PPFIA4/PPFIA2/PPFIA3, the complex of CASKIN2/CASKIN1 + CASK and TRIO.
* PPFIA4/PPFIA2/PPFIA3 activates ERC1, RIMS1, GIT1 and GRIP1/GRIP2.
* TRIO activates RHOC/RHOA and RAC1/105514391 [RAC1].
* LRFN5/LRFN4 binds PTPRD/PTPRF/PTPRS.
* LRRC4B binds PTPRD/PTPRF/PTPRS.
* LRRC4C binds PTPRF.
* NCAM2/NCAM1 binds CNTN2.
* L1CAM binds CNTN2.
* NRCAM binds CNTN2.
* APP binds CNTN2.
* PTPRZ1 binds CNTN2.
* CNTNAP2 activates CNTN2.
* NPHS1 binds NPHS1 and KIRREL1/KIRREL2/105506484 [KIRREL].
* KIRREL1/KIRREL2/105506484 [KIRREL] activates CD2AP, TJP1, NCK1, the complex of PARD3 + PARD6A/105502368 [PARD6]/105502369 [PARD6] + PRKCI and CASK.
* NCK1 indirectly activates WASL.
* WASL indirectly activates ARPC5L group (ARPC5L, ARPC5, ARPC3, ARPC1B, ARPC1A, ACTR3, ACTR3B, ACTR2, ARPC2, 105527529 [ARPC3], 105500666 [ARPC1A_B]).
* ARPC5L group activates ACTB/ACTG1/105527739 [ACTB_G1].
* TJP1 indirectly activates MAGI1/MAGI2.
* MAGI1/MAGI2 activates ACTB/ACTG1/105527739 [ACTB_G1].
* CD2AP indirectly activates NPHS2.
* NPHS2 activates TRPC6 and ACTB/ACTG1/105527739 [ACTB_G1].
* NPHS1 activates CD2AP, TJP1 and the complex of PARD3 + PARD6A/105502368 [PARD6]/105502369 [PARD6] + PRKCI.
* KIRREL1/KIRREL2/105506484 [KIRREL] binds NPHS1 and KIRREL1/KIRREL2/105506484 [KIRREL].
* NTRK3 binds PTPRS.
* PTPRS activates CTNNB1 by dephosphorylation.
* CTNNB1 binds CDH1.
* SLITRK1 group (SLITRK1, SLITRK5, SLITRK6, SLITRK2) binds PTPRS.
* IL1RAPL1/IL1RAPL2 binds PTPRD.
* PTPRD activates MTSS1/MTSS2.
* IL1RAP binds PTPRD.
* NLGN3 group (NLGN3, NLGN1, NLGN4X, NLGN2) binds PTPRD.
* MPZ binds MPZ.
* MPZ activates PMP2, PMP22 and MBP.
* FGA/FGB/FGG binds ICAM1.
* ICAM1 indirectly activates PRKCA/PRKCB/PRKCG via Calcium cation.
* ICAM1 indirectly activates RHOC group (RHOC, RHOA, RAC1, 105514391 [RAC1]).
* ICAM1 activates MSN/RDX/EZR and ACTN1/ACTN4.
* RHOC group indirectly activates PTK2, BCAR1, PXN and MYLK4 group (MYLK4, MYLK, MYLK2, MYLK3).
* RHOC group activates MSN/RDX/EZR and ACTN1/ACTN4.
* ACTN1/ACTN4 binds ACTB/ACTG1/105527739 [ACTB_G1].
* MSN/RDX/EZR binds ACTB/ACTG1/105527739 [ACTB_G1].
* PRKCA/PRKCB/PRKCG indirectly activates MAPK11 group (MAPK11, MAPK12, MAPK14, MAPK13), MAPK8/MAPK10/MAPK9 and MAPK3/MAPK1.
* ITGAM/ITGB2 binds ICAM1 and ICAM2.
* ICAM2 activates MSN/RDX/EZR and ACTN1/ACTN4.
* ITGAL/ITGB2 binds ICAM1, ICAM2 and ICAM3.
* ICAM3 activates MSN/RDX/EZR and ACTN1/ACTN4.
* SLITRK1/SLITRK3/SLITRK2 binds PTPRD.
* NECTIN3/NECTIN1/NECTIN4 binds NECTIN1.
* NECTIN1 activates AFDN.
* AFDN activates 105512432 [LMO7], SSX2IP, ACTN1/ACTN4, SORBS1, VCL and CDC42.
* SSX2IP activates ACTB/ACTG1/105527739 [ACTB_G1].
* 105512432 [LMO7] activates ACTB/ACTG1/105527739 [ACTB_G1].
* ACTN1/ACTN4 activates ACTB/ACTG1/105527739 [ACTB_G1].
* CDC42 indirectly activates IQGAP1.
* RAP1A/RAP1B indirectly activates IQGAP1.
* SORBS1 activates ACTB/ACTG1/105527739 [ACTB_G1].
* VCL activates ACTB/ACTG1/105527739 [ACTB_G1].
* CD96 binds NECTIN1.
* NECTIN3/105526985 [NECTIN2] binds 105526985 [NECTIN2].
* 105526985 [NECTIN2] activates AFDN.
* TIGIT binds 105526985 [NECTIN2].
* GD1b/D-Galactosyl-N-acetyl-D-galactosaminyl-(N-acetylneuraminyl)-D-galactosyl-D-glucosylceramide/N-Acetylneuraminyl-D-galactosyl-N-acetyl-D-galactosaminyl-(N-acetylneuraminyl)-D-galactosyl-D-glucosylceramide binds MAG.
* MAG activates TUBA4A group and DYNLL1/DYNLL2/105506029 [DYNLL].
* CD209/105512914 [CLEC4L_M] binds ICAM2 and ICAM3.
* SLAMF1 binds SLAMF1.
* SLAMF1 activates SH2D1A, SH2D1B, PTPN6/PTPN11, INPP5D and CSK.
* SH2D1A activates FYN/LCK.
* FYN/LCK activates PRKCQ and INPP5D by phosphorylation.
* INPP5D indirectly activates DOK1/DOK2.
* DOK1/DOK2 indirectly activates RASA1.
* SH2D1B activates FYN.
* FYN activates PLCG1/PLCG2 by phosphorylation.
* PLCG1/PLCG2 indirectly activates Calcium cation.
* PLCG1/PLCG2 indirectly activates MAPK3/MAPK1.
* CD244 binds CD48.
* CD48 activates SH2D1A, SH2D1B, PTPN6/PTPN11, INPP5D and CSK.
* CD226 binds 105526985 [NECTIN2].
* NECTIN3 group (NECTIN3, PVR, NECTIN1, NECTIN4, 105526989 [PVR], 105526985 [NECTIN2]) binds NECTIN3.
* NECTIN3 activates AFDN.
* TIGIT binds NECTIN3.
* NECTIN1/NECTIN4 binds NECTIN4.
* NECTIN4 activates AFDN.
* CADM4 group (CADM4, CADM1, CADM2, CADM3, NECTIN1) binds CADM3.
* CADM3 activates CASK, MPP3 group (MPP3, PALS2, 105503300 [MPP3], 105524077 [MPP3]) and EPB41L1/EPB41L2/EPB41L3.
* MPP3 group indirectly activates ACTB/ACTG1/105527739 [ACTB_G1].
* CASK indirectly activates ACTB/ACTG1/105527739 [ACTB_G1].
* EPB41L1/EPB41L2/EPB41L3 indirectly activates ACTB/ACTG1/105527739 [ACTB_G1].
* CADM1 group (CADM1, CADM2, NECTIN3, CADM3) binds CADM1.
* CADM1 activates CASK, MPP3 group and EPB41L1/EPB41L2/EPB41L3.
* CD2 binds CD48.
* LY9 binds LY9.
* LY9 activates SH2D1A, SH2D1B, PTPN6/PTPN11, INPP5D and CSK.
* CD48 binds CD244.
* CD244 activates SH2D1A, SH2D1B, PTPN6/PTPN11, INPP5D and CSK.
* CD84 binds CD84.
* CD84 activates SH2D1A, SH2D1B, PTPN6/PTPN11, INPP5D and CSK.
* SLAMF6 binds SLAMF6.
* SLAMF6 activates SH2D1A, SH2D1B, PTPN6/PTPN11, INPP5D and CSK.
* SLAMF7 binds SLAMF7.
* SLAMF7 activates SH2D1A, SH2D1B, PTPN6/PTPN11, INPP5D and CSK.
* CRTAM binds CADM1.
* PVR/105526989 [PVR]/105526985 [NECTIN2] binds CD226.
* CD226 activates the complex of ITGAL/ITGB2 + FYN and GRB2.
* GRB2 activates LCP2.
* GRB2 indirectly activates PIK3R2 group (PIK3R2, PIK3R3, PIK3R1, PIK3CD, PIK3CB, PIK3CA).
* PIK3R2 group indirectly activates AKT1/AKT2/AKT3.
* AKT1/AKT2/AKT3 inhibits FOXO1 by phosphorylation.
* LCP2 indirectly activates VAV2/VAV3/VAV1.
* VAV2/VAV3/VAV1 indirectly activates PLCG1/PLCG2.
* CD80 binds CD28.
* CD28 activates PIK3R2 group and GRB2.
* PIK3R2 group indirectly activates PDPK1.
* PDPK1 indirectly activates AKT1/AKT2/AKT3.
* CD86 binds CD28.
* PVR group (NECTIN3, PVR, 105526989 [PVR], 105526985 [NECTIN2]) binds TIGIT.
* TIGIT activates GRB2.
* GRB2 activates INPP5D.
* INPP5D indirectly inhibits MAP2K1/MAP2K2, PIK3R2 group and TRAF6.
* PVR/NECTIN1/105526989 [PVR] binds CD96.
* CD96 activates GRB2.

Genes
* MYLK4 (105507100): myosin light chain kinase family member 4 [K00907; EC 2.7.11.18]
* MYLK (105517988): myosin light chain kinase, smooth muscle isoform X1 [K00907; EC 2.7.11.18]
* MYLK2 (105524711): myosin light chain kinase 2, skeletal/cardiac muscle [K00907; EC 2.7.11.18]
* MYLK3 (105525877): myosin light chain kinase 3 [K00907; EC 2.7.11.18]
* PIK3CD (105507333): phosphatidylinositol 4,5-bisphosphate 3-kinase catalytic subunit delta isoform [K00922; EC 2.7.1.153]
* PIK3CB (105523405): phosphatidylinositol 4,5-bisphosphate 3-kinase catalytic subunit beta isoform [K00922; EC 2.7.1.153]
* PIK3CA (105523708): phosphatidylinositol 4,5-bisphosphate 3-kinase catalytic subunit alpha isoform [K00922; EC 2.7.1.153]
* PLCG1 (105502491): 1-phosphatidylinositol 4,5-bisphosphate phosphodiesterase gamma-1 isoform X1 [K01116; EC 3.1.4.11]
* CTNNB1 (105518088): catenin beta-1 isoform X1 [K02105]
* PIK3R2 (105500411): phosphatidylinositol 3-kinase regulatory subunit beta [K02649]
* PIK3R3 (105515019): phosphatidylinositol 3-kinase regulatory subunit gamma isoform X1 [K02649]
* PIK3R1 (105524169): phosphatidylinositol 3-kinase regulatory subunit alpha isoform X1 [K02649]
* PRKCA (105503488): protein kinase C alpha type [K02677; EC 2.7.11.13]
* GSK3B (105510739): glycogen synthase kinase-3 beta isoform X1 [K03083; EC 2.7.11.26]
* INPP5D (105518857): LOW QUALITY PROTEIN: phosphatidylinositol 3,4,5-trisphosphate 5-phosphatase 1 [K03084; EC 3.1.3.86]
* TRAF6 (105510802): TNF receptor-associated factor 6 [K03175; EC 2.3.2.27]
* FGA (105524464): fibrinogen alpha chain [K03903]
* FGB (105524465): fibrinogen beta chain isoform X1 [K03904]
* FGG (105524463): fibrinogen gamma chain isoform X1 [K03905]
* PARD3 (105521843): partitioning defective 3 homolog [K04237]
* RASA1 (105513383): ras GTPase-activating protein 1 isoform X1 [K04352]
* RAP1A (105505360): ras-related protein Rap-1A isoform X1 [K04353]
* FGFR1 (105525157): LOW QUALITY PROTEIN: fibroblast growth factor receptor 1 [K04362; EC 2.7.10.1]
* GRB2 (105513930): growth factor receptor-bound protein 2 [K04364]
* MAP2K1 (105510526): dual specificity mitogen-activated protein kinase kinase 1 [K04368; EC 2.7.12.2]
* MAP2K2 (105512832): dual specificity mitogen-activated protein kinase kinase 2 [K04369; EC 2.7.12.2]
* MAPK3 (105505634): mitogen-activated protein kinase 3 isoform X1 [K04371; EC 2.7.11.24]
* MAPK1 (105515489): mitogen-activated protein kinase 1 [K04371; EC 2.7.11.24]
* RAC1 (105506322): ras-related C3 botulinum toxin substrate 1 [K04392]
* 105514391: ras-related C3 botulinum toxin substrate 1-like [K04392]
* CDC42 (105505977): cell division control protein 42 homolog isoform X1 [K04393]
* PAK1 (105509629): serine/threonine-protein kinase PAK 1 isoform X1 [K04409; EC 2.7.11.1]
* PAK2 (105525510): serine/threonine-protein kinase PAK 2 [K04410; EC 2.7.11.1]
* MAPK8 (105517705): mitogen-activated protein kinase 8 [K04440; EC 2.7.11.24]
* MAPK10 (105518701): mitogen-activated protein kinase 10 isoform X1 [K04440; EC 2.7.11.24]
* MAPK9 (105519528): mitogen-activated protein kinase 9 isoform X1 [K04440; EC 2.7.11.24]
* MAPK11 (105511987): mitogen-activated protein kinase 11 [K04441; EC 2.7.11.24]
* MAPK12 (105512012): mitogen-activated protein kinase 12 [K04441; EC 2.7.11.24]
* MAPK14 (105514175): mitogen-activated protein kinase 14 isoform X1 [K04441; EC 2.7.11.24]
* MAPK13 (105514260): mitogen-activated protein kinase 13 [K04441; EC 2.7.11.24]
* AKT1 (105518411): RAC-alpha serine/threonine-protein kinase isoform X1 [K04456; EC 2.7.11.1]
* AKT2 (105519178): RAC-beta serine/threonine-protein kinase [K04456; EC 2.7.11.1]
* AKT3 (105521497): RAC-gamma serine/threonine-protein kinase isoform X1 [K04456; EC 2.7.11.1]
* RHOC (105505346): rho-related GTP-binding protein RhoC isoform X1 [K04513]
* RHOA (105509706): transforming protein RhoA isoform X1 [K04513]
* APP (105500815): amyloid beta A4 protein isoform X1 [K04520]
* IL1RAP (105525839): interleukin-1 receptor accessory protein isoform X1 [K04723]
* SCN8A (105503627): voltage-gated sodium channel type VIII alpha [K04840]
* KCNA1 (105518567): potassium voltage-gated channel Shaker-related subfamily A member 1 [K04874]
* KCNA2 (105516040): potassium voltage-gated channel Shaker-related subfamily A member 2 [K04875]
* KCNA4 (105507717): potassium voltage-gated channel Shaker-related subfamily A member 4 [K04877]
* KCNA6 (105518536): potassium voltage-gated channel Shaker-related subfamily A member 6 [K04879]
* KCNQ2 (105506409): potassium voltage-gated channel KQT-like subfamily member 2 [K04927]
* KCNQ3 (105509132): potassium voltage-gated channel KQT-like subfamily member 3 [K04928]
* TRPC6 (105500927): transient receptor potential cation channel subfamily C member 6 [K04969]
* KDR (105525909): vascular endothelial growth factor receptor 2 [K05098; EC 2.7.10.1]
* NTRK3 (105516228): NT-3 growth factor receptor isoform X1 [K05101; EC 2.7.10.1]
* IL1RAPL1 (105506868): interleukin-1 receptor accessory protein-like 1 [K05170]
* IL1RAPL2 (105523517): X-linked interleukin-1 receptor accessory protein-like 2 [K05170]
* CD80 (105510729): T-lymphocyte activation antigen CD80 [K05412]
* CD86 (105518008): T-lymphocyte activation antigen CD86 isoform X1 [K05413]
* BAIAP2 (105523894): brain-specific angiogenesis inhibitor 1-associated protein 2 isoform X1 [K05627]
* MAGI2 (105501726): membrane-associated guanylate kinase, WW and PDZ domain-containing protein 2 [K05629]
* MAGI1 (105515375): membrane-associated guanylate kinase, WW and PDZ domain-containing protein 1 isoform X1 [K05631]
* CDH1 (105504620): cadherin-1 [K05689]
* ACTB (105523205): actin beta/gamma 1 [K05692]
* ACTG1 (105524675): actin beta/gamma 1 [K05692]
* 105527739: actin beta/gamma 1 [K05692]
* PTPRF (105514285): receptor-type tyrosine-protein phosphatase F [K05695; EC 3.1.3.48]
* PTPN6 (105519073): tyrosine-protein phosphatase non-receptor type 6 isoform X1 [K05697; EC 3.1.3.48]
* ACTN1 (105517232): alpha-actinin-1 isoform X1 [K05699]
* ACTN4 (105519133): alpha-actinin-4 isoform X1 [K05699]
* VCL (105502044): vinculin [K05700]
* TJP1 (105516908): tight junction protein 1 [K05701]
* AFDN (105506696): afadin [K05702]
* FYN (105506747): tyrosine-protein kinase Fyn isoform X1 [K05703; EC 2.7.10.2]
* SRC (105502517): proto-oncogene tyrosine-protein kinase Src [K05704; EC 2.7.10.2]
* ITGAL (105505725): integrin alpha-L [K05718]
* ITGB1 (105521847): integrin beta-1 [K05719]
* PTK2 (105509031): focal adhesion kinase 1 [K05725; EC 2.7.10.2]
* BCAR1 (105514570): breast cancer anti-estrogen resistance 1 [K05726]
* CSK (105505163): tyrosine-protein kinase CSK [K05728; EC 2.7.10.4]
* VAV2 (105504134): guanine nucleotide exchange factor VAV [K05730]
* VAV3 (105506919): guanine nucleotide exchange factor VAV [K05730]
* VAV1 (105512960): guanine nucleotide exchange factor VAV [K05730]
* PAK3 (105518628): serine/threonine-protein kinase PAK 3 isoform X1 [K05733; EC 2.7.11.1]
* PAK4 (105519146): serine/threonine-protein kinase PAK 4 isoform X1 [K05734; EC 2.7.11.1]
* PAK6 (105504974): serine/threonine-protein kinase PAK 6 isoform X1 [K05735; EC 2.7.11.1]
* PAK5 (105516590): serine/threonine-protein kinase PAK 7 [K05736; EC 2.7.11.1]
* GIT1 (105510856): ARF GTPase-activating protein GIT1 isoform X1 [K05737]
* ARPC5L (105504102): LOW QUALITY PROTEIN: actin-related protein 2/3 complex subunit 5-like protein [K05754]
* ARPC5 (105506123): actin-related protein 2/3 complex subunit 5 isoform X1 [K05754]
* ARPC3 (105508248): actin-related protein 2/3 complex subunit 3 [K05756]
* 105527529: actin-related protein 2/3 complex subunit 3 [K05756]
* 105500666: actin-related protein 2/3 complex subunit 1A isoform X1 [K05757]
* ARPC1B (105513054): actin-related protein 2/3 complex subunit 1B [K05757]
* ARPC1A (105513115): actin-related protein 2/3 complex subunit 1A [K05757]
* ARPC2 (105504736): actin-related protein 2/3 complex subunit 2 isoform X1 [K05758]
* PXN (105516369): paxillin isoform X1 [K05760]
* RDX (105500992): radixin [K05762]
* MSN (105526107): moesin [K05763]
* LYN (105508677): tyrosine-protein kinase Lyn isoform X1 [K05854; EC 2.7.10.2]
* LCK (105521275): tyrosine-protein kinase Lck isoform X1 [K05856; EC 2.7.10.2]
* PLCG2 (105511970): 1-phosphatidylinositol 4,5-bisphosphate phosphodiesterase gamma-2 [K05859; EC 3.1.4.11]
* PRKCI (105516724): protein kinase C iota type [K06069; EC 2.7.11.13]
* NECTIN1 (105501130): nectin-1 isoform X1 [K06081]
* 105512432: LIM domain only protein 7 [K06084]
* SSX2IP (105521856): synovial sarcoma, X breakpoint 2 interacting protein [K06085]
* SORBS1 (105527567): sorbin and SH3 domain containing protein 1 [K06086]
* F11R (105522952): junctional adhesion molecule A isoform X1 [K06089]
* 105502368: partitioning defective 6 homolog beta [K06093]
* 105502369: partitioning defective 6 homolog beta-like [K06093]
* PARD6A (105504536): partitioning defective 6 homolog alpha isoform X1 [K06093]
* MPDZ (105503491): multiple PDZ domain protein [K06095]
* TJP2 (105516644): tight junction protein 2 [K06098]
* CASK (105512154): peripheral plasma membrane protein CASK isoform X1 [K06103; EC 2.7.11.1]
* SPTAN1 (105504160): spectrin alpha, non-erythrocytic (fodrin) [K06114]
* SPTBN1 (105517855): spectrin beta, non-erythrocytic 1/4/5 [K06115]
* SPTBN4 (105519238): spectrin beta, non-erythrocytic 1/4/5 [K06115]
* SPTBN5 (105525429): spectrin beta, non-erythrocytic 1/4/5 [K06115]
* PDPK1 (105501470): LOW QUALITY PROTEIN: 3-phosphoinositide-dependent protein kinase 1 [K06276; EC 2.7.11.1]
* CD2 (105505288): T-cell surface antigen CD2 isoform X1 [K06449]
* ITGAM (105505711): integrin alpha-M isoform X1 [K06461]
* ITGAX (105505712): LOW QUALITY PROTEIN: integrin alpha-X [K06462]
* ITGB2 (105520434): integrin beta-2 isoform X1 [K06464]
* CD28 (105517383): T-cell-specific surface glycoprotein CD28 isoform X1 [K06470]
* CD48 (105522960): CD48 antigen [K06479]
* ITGA4 (105524239): integrin alpha-4 [K06483]
* ITGA5 (105503537): integrin alpha-5 [K06484]
* ICAM3 (105520873): intercellular adhesion molecule 3 [K06486]
* ICAM1 (105520876): intercellular adhesion molecule 1 [K06490]
* NCAM2 (105500829): neural cell adhesion molecule 2 isoform X1 [K06491]
* NCAM1 (105501034): neural cell adhesion molecule 1 isoform X1 [K06491]
* ITGB3 (105526547): integrin beta-3 [K06493]
* CD84 (105522962): SLAM family member 5 isoform X1 [K06511]
* CD96 (105505074): T-cell surface protein tactile [K06517]
* ICAM2 (105515987): intercellular adhesion molecule 2 [K06523]
* 105526985: nectin-2 [K06531]
* SLAMF1 (105522961): signaling lymphocytic activation molecule isoform X1 [K06536]
* PVR (105526987): poliovirus receptor [K06539]
* 105526989: poliovirus receptor homolog [K06539]
* L1CAM (105521627): neural cell adhesion molecule L1 isoform X1 [K06550]
* 105512914: CD209 antigen isoform X1 [K06563]
* CD209 (105512917): CD209 antigen [K06563]
* CD226 (105513234): CD226 antigen isoform X1 [K06567]
* LY9 (105522957): T-lymphocyte surface antigen Ly-9 isoform X1 [K06570]
* CD244 (105522956): natural killer cell receptor 2B4 isoform X1 [K06582]
* NECTIN3 (105505070): nectin-3 [K06592]
* NECTIN4 (105522948): poliovirus receptor-related 4 [K06593]
* ABL1 (105504013): tyrosine-protein kinase ABL1 isoform X1 [K06619; EC 2.7.10.2]
* NRP1 (105521845): neuropilin-1 isoform X1 [K06724]
* SLAMF7 (105522958): SLAM family member 7 isoform X1 [K06733]
* JAM2 (105500823): junctional adhesion molecule B isoform X1 [K06735]
* CDH2 (105509800): cadherin-2 [K06736]
* ROBO1 (105505094): roundabout, axon guidance receptor 1 [K06753]
* ROBO2 (105505097): roundabout, axon guidance receptor 2 [K06754]
* ROBO3 (105506447): roundabout, axon guidance receptor 3 [K06755]
* NRCAM (105516113): neuronal cell adhesion molecule [K06756]
* NFASC (105523030): neurofascin [K06757]
* CNTN1 (105507577): contactin 1 [K06759]
* CNTN2 (105523028): contactin 2 [K06760]
* DCC (105518131): deleted in colorectal carcinoma [K06765]
* MPZ (105522930): myelin protein zero [K06770]
* MAG (105515922): myelin-associated glycoprotein isoform X1 [K06771]
* PTPRD (105508430): receptor-type tyrosine-protein phosphatase delta [K06777; EC 3.1.3.48]
* PTPRS (105512855): receptor-type tyrosine-protein phosphatase S [K06778; EC 3.1.3.48]
* CADM3 (105522619): cell adhesion molecule 3 [K06780]
* CADM1 (105501057): cell adhesion molecule 1 [K06781]
* CADM2 (105501588): cell adhesion molecule 2 [K06782]
* CADM4 (105526994): cell adhesion molecule 4 [K06783]
* ROBO4 (105506448): roundabout, axon guidance receptor 4 [K06784]
* JAM3 (105506518): junctional adhesion molecule 3 [K06785]
* IGSF5 (105520465): junctional adhesion molecule 4 [K06786]
* ESAM (105506445): endothelial cell adhesion molecule [K06787]
* CXADR (105500841): coxsackievirus and adenovirus receptor [K06788]
* CLMP (105501156): adipocyte-specific adhesion molecule [K06789]
* NRP2 (105517375): neuropilin-2 isoform X1 [K06819]
* PLXNA2 (105508931): plexin A [K06820]
* PLXNA4 (105511130): plexin A [K06820]
* PLXNA1 (105517962): plexin A [K06820]
* PLXNA3 (105521608): plexin A [K06820]
* SLIT1 (105518277): slit homolog 1 protein isoform X1 [K06838]
* SLIT2 (105507245): slit homolog 2 protein isoform X1 [K06839]
* NTN1 (105523659): netrin-1 [K06843]
* SLIT3 (105515880): slit homolog 3 protein [K06850]
* FOXO1 (105512518): forkhead box protein O1 [K07201]
* PTPN11 (105502317): tyrosine-protein phosphatase non-receptor type 11 [K07293; EC 3.1.3.48]
* LCP2 (105515831): lymphocyte cytosolic protein 2 [K07361]
* NCK1 (105523355): NCK adaptor protein 1 [K07365]
* TUBA4A (105504700): tubulin alpha-4A chain isoform X1 [K07374]
* TUBA1C (105507630): tubulin alpha-1C chain isoform X1 [K07374]
* 105507633: tubulin alpha-1B chain isoform X1 [K07374]
* 105507635: tubulin alpha-1A chain isoform X1 [K07374]
* TUBA8 (105514344): tubulin alpha-8 chain [K07374]
* TUBAL3 (105522542): tubulin alpha chain-like 3 isoform X1 [K07374]
* 105527496: tubulin alpha-3 chain-like [K07374]
* 105501863: tubulin beta-3 chain isoform X1 [K07375]
* TUBB1 (105506397): tubulin beta-1 chain isoform X1 [K07375]
* 105507167: tubulin beta-2A chain [K07375]
* TUBB6 (105507915): tubulin beta-6 chain isoform X1 [K07375]
* 105508947: tubulin beta-8 chain isoform X1 [K07375]
* TUBB4A (105512889): tubulin beta-4A chain isoform X1 [K07375]
* TUBB (105513957): tubulin beta chain isoform X1 [K07375]
* 105516962: tubulin beta-8 chain-like [K07375]
* 105519024: LOW QUALITY PROTEIN: tubulin beta-8 chain-like [K07375]
* 105522676: tubulin beta chain isoform X1 [K07375]
* 105526783: tubulin beta-1 chain-like [K07375]
* NLGN3 (105512611): neuroligin-3 isoform X1 [K07378]
* NLGN1 (105513294): neuroligin-1 isoform X1 [K07378]
* NLGN4X (105522891): neuroligin-4, X-linked isoform X1 [K07378]
* NLGN2 (105523606): neuroligin-2 isoform X1 [K07378]
* CNTNAP1 (105502994): contactin-associated protein 1 [K07379]
* CNTNAP2 (105511277): contactin-associated protein-like 2 isoform X1 [K07380]
* UNC5B (105501578): netrin receptor unc-5 [K07521]
* UNC5C (105505159): netrin receptor unc-5 [K07521]
* UNC5A (105515119): netrin receptor unc-5 [K07521]
* UNC5D (105525183): netrin receptor unc-5 [K07521]
* LRRC4C (105510808): netrin-G1 ligand [K07523]
* SRGAP1 (105502620): SLIT-ROBO Rho GTPase-activating protein 1 isoform X1 [K07526]
* SRGAP2 (105508529): SLIT-ROBO Rho GTPase-activating protein 2 [K07526]
* SRGAP3 (105525602): SLIT-ROBO Rho GTPase-activating protein 3 isoform X1 [K07526]
* RAP1B (105502654): ras-related protein Rap-1b isoform X1 [K07836]
* ARF6 (105522395): ADP-ribosylation factor 6 [K07941]
* SH2D1B (105519592): SH2 domain-containing protein 1B [K07989]
* SH2D1A (105508143): SH2 domain-containing protein 1A [K07990]
* EZR (105519427): ezrin [K08007]
* RAPGEF2 (105524433): rap guanine nucleotide exchange factor 2 isoform X1 [K08018]
* RAPGEF6 (105518172): Rap guanine nucleotide exchange factor 6 [K08020]
* PTPRZ1 (105508533): receptor-type tyrosine-protein phosphatase zeta isoform X1 [K08114; EC 3.1.3.48]
* TRIO (105518694): triple functional domain protein [K08810; EC 2.7.11.1]
* ANK2 (105516256): ankyrin-2 [K09255]
* ANK3 (105519925): ankyrin-3 [K09259]
* MYH14 (105514853): myosin heavy chain 9/10/11/14 [K10352]
* 105521724: myosin heavy chain 9/10/11/14 [K10352]
* MYH10 (105523696): myosin heavy chain 9/10/11/14 [K10352]
* MYH9 (105527826): myosin heavy chain 9/10/11/14 [K10352]
* 105506029: dynein light chain LC8-type [K10418]
* DYNLL1 (105516358): dynein light chain LC8-type [K10418]
* DYNLL2 (105520111): dynein light chain LC8-type [K10418]
* MAP2 (105504774): microtubule-associated protein 2 [K10430]
* MYL9 (105502533): myosin regulatory light chain 9 [K12755]
* MYL12B (105523065): myosin regulatory light chain 12 [K12757]
* 105523068: myosin regulatory light chain 12 [K12757]
* CD2AP (105524957): CD2-associated protein [K13738]
* DOK1 (105514606): docking protein 1 isoform X1 [K14752]
* RIMS1 (105522498): regulating synaptic membrane exocytosis protein 1 isoform X1 [K15291]
* ERC1 (105503898): ELKS/Rab6-interacting/CAST family member 1 [K16072]
* TIGIT (105510707): T-cell immunoreceptor with Ig and ITIM domains [K16350]
* LRFN4 (105512103): leucine-rich repeat and fibronectin type-III domain-containing protein 4 [K16357]
* LRFN5 (105527284): leucine-rich repeat and fibronectin type-III domain-containing protein 5 [K16358]
* LRRC4B (105514848): netrin-G3 ligand [K16360]
* CRTAM (105501150): cytotoxic and regulatory T-cell molecule [K16361]
* GLDN (105502211): gliomedin [K16364]
* IQGAP1 (105515577): Ras GTPase-activating-like protein IQGAP1 [K16848]
* SLAMF6 (105522963): SLAM family member 6 isoform X1 [K16852]
* ACTR2 (105514255): actin-related protein 2 [K17260]
* MBP (105516667): myelin basic protein [K17269]
* PRKCQ (105522524): protein kinase C theta type isoform X1 [K18052; EC 2.7.11.13]
* NPHS2 (105518224): podocin [K18268]
* ACTR3 (105508776): actin-related protein 3 isoform X1 [K18584]
* ACTR3B (105511357): actin-related protein 3B isoform X1 [K18584]
* PMP22 (105505407): peripheral myelin protein 22 [K19289]
* PRKCB (105523456): protein kinase C beta type [K19662; EC 2.7.11.13]
* PRKCG (105524211): protein kinase C gamma type isoform X1 [K19663; EC 2.7.11.13]
* MTSS1 (105516922): metastasis suppressor protein 1 isoform X1 [K20128]
* MTSS2 (105526421): MTSS1-like protein [K20128]
* DOK2 (105510168): LOW QUALITY PROTEIN: docking protein 2 [K20234]
* GRIP1 (105502642): glutamate receptor-interacting protein 1 isoform X1 [K20251]
* GRIP2 (105517910): glutamate receptor-interacting protein 2 isoform X1 [K20251]
* CASKIN2 (105514085): caskin-2 isoform X1 [K21952]
* CASKIN1 (105526464): caskin-1 [K21952]
* WASL (105518663): neural Wiskott-Aldrich syndrome protein [K23612]
* SPTBN2 (105512106): spectrin beta, non-erythrocytic 2 [K23932]
* EPB41L1 (105502536): band 4.1-like protein 1 isoform X1 [K23961]
* EPB41L2 (105518597): band 4.1-like protein 2 isoform X1 [K23961]
* EPB41L3 (105523078): band 4.1-like protein 3 isoform X1 [K23961]
* 105503300: uncharacterized protein LOC105503300 [K24049]
* MPP3 (105510348): MAGUK p55 subfamily member 3 [K24049]
* 105524077: uncharacterized protein LOC105524077 [K24049]
* NPHS1 (105516229): nephrin [K24496]
* PMP2 (105508283): myelin P2 protein [K24977]
* SLITRK1 (105510769): SLIT and NTRK-like protein 1 [K25832]
* SLITRK2 (105524073): SLIT and NTRK-like protein 2 [K25833]
* SLITRK3 (105513687): SLIT and NTRK-like protein 3 [K25834]
* SLITRK5 (105510775): SLIT and NTRK-like protein 5 [K25836]
* SLITRK6 (105510773): SLIT and NTRK-like protein 6 [K25837]
* KIRREL1 (105502104): Kirrel/Neph family protein [K25874]
* 105506484: Kirrel/Neph family protein [K25874]
* KIRREL2 (105516236): Kirrel/Neph family protein [K25874]
* PPFIA4 (105504356): liprin-alpha-4 isoform X1 [K26226]
* PPFIA2 (105506094): liprin-alpha-2 isoform X1 [K26226]
* PPFIA3 (105514870): liprin-alpha-3 [K26226]
* JAML (105501087): junctional adhesion molecule-like [K28137]
* PALS2 (105509348): MAGUK p55 subfamily member 6 isoform X1 [K28619]

The pathway described above: IgSF CAM signaling - Colobus angolensis palliatus (Angola colobus)
KEGG pathway cang04517
